Tetrahydrofolate biosynthesis in Xenorhabdus nematophila ATCC 19061

Class: Cofactor biosynthesis. Proteins placed by automatic annotation (unreviewed entries).

Sub-pathway: 2-amino-4-hydroxy-6-hydroxymethyl-7,8-dihydropteridine diphosphate from 7,8-dihydroneopterin triphosphate
Step 3 of 4: dihydroneopterin aldolase (EC 4.1.2.25); 7,8-dihydroneopterin epimerase (EC 5.1.99.8). Genes: folB (XNC1_4089, D3VCS9)
  7,8-dihydroneopterin = 6-hydroxymethyl-7,8-dihydropterin + glycolaldehyde [RHEA:10540]
  7,8-dihydroneopterin = 7,8-dihydromonapterin [RHEA:45328]

Sub-pathway: 7,8-dihydrofolate from 2-amino-4-hydroxy-6-hydroxymethyl-7,8-dihydropteridine diphosphate and 4-aminobenzoate
Step 1 of 2: dihydropteroate synthase (EC 2.5.1.15). Genes: folP (XNC1_0499, D3VIM3)
  (7,8-dihydropterin-6-yl)methyl diphosphate + 4-aminobenzoate = 7,8-dihydropteroate + diphosphate [RHEA:19949]
Step 2 of 2: tetrahydrofolate synthase (EC 6.3.2.17); dihydrofolate synthase (EC 6.3.2.12). Genes: folC (XNC1_3163, D3VKV7)
  (6S)-5,6,7,8-tetrahydrofolyl-(gamma-L-Glu)(n) + L-glutamate + ATP = (6S)-5,6,7,8-tetrahydrofolyl-(gamma-L-Glu)(n+1) + ADP + phosphate + H(+) [RHEA:10580]
  7,8-dihydropteroate + L-glutamate + ATP = 7,8-dihydrofolate + ADP + phosphate + H(+) [RHEA:23584]
  (6R)-5,10-methylenetetrahydrofolyl-(gamma-L-Glu)(n) + L-glutamate + ATP = (6R)-5,10-methylenetetrahydrofolyl-(gamma-L-Glu)(n+1) + ADP + phosphate + H(+) [RHEA:51912]
  10-formyltetrahydrofolyl-(gamma-L-Glu)(n) + L-glutamate + ATP = 10-formyltetrahydrofolyl-(gamma-L-Glu)(n+1) + ADP + phosphate + H(+) [RHEA:51904]

Sub-pathway: 5,6,7,8-tetrahydrofolate from 7,8-dihydrofolate
Step 1 of 1: dihydrofolate reductase (EC 1.5.1.3). Genes: folA (XNC1_4068, D3VCQ8)
  (6S)-5,6,7,8-tetrahydrofolate + NADP(+) = 7,8-dihydrofolate + NADPH + H(+) [RHEA:15009]

Not placed at a step:
Other members. Genes: folK (XNC1_0899, D3VL11)
